MFAP5-mediated ovarian cancer cell motility and invasiveness
Danio rerio pathway, WikiPathways WP3301
This pathway was inferred from Homo sapiens pathway WP3301.gpml (WP3301_r139929) with a 86.0% conversion rate.
Classified as: cancer pathway; ovarian cancer; disease pathway; disease of cellular proliferation

A graphical summary of the molecular signaling events involved in MFAP5-mediated ovarian cancer cell motility and invasiveness. 
Based on figure 6c in Leung et al. Phosphorylation sites were added based on information from PhosphoSitePlus (R), www.phosphosite.org.

Proteins on this pathway have targeted assays available via the CPTAC Assay Portal.

Interactions:
- Cancer-associated stromal fibroblasts (CAFs) -> mfap5
- mfap5 -> itgb3a:itgav complex
- Ca²⁺ -> Ca²⁺ [ovarian cancer cell] (with Calcium selective/non-selective cation channel)
- prkcq [ovarian cancer cell] + DAG [ovarian cancer cell] modifies prkcq {P at Thr538} [ovarian cancer cell] (catalysed by ptk2ab {P at Tyr861} [ovarian cancer cell])
- ptk2ab [ovarian cancer cell] modifies ptk2ab {P at Tyr861} [ovarian cancer cell] (catalysed by itgb3a:itgav complex)
- plcg1 [ovarian cancer cell] modifies plcg1 {P at Tyr783} [ovarian cancer cell] (catalysed by prkcq {P at Thr538} [ovarian cancer cell])
- PIP2 [ovarian cancer cell] -> IP3 [ovarian cancer cell] + DAG [ovarian cancer cell] (promoted by plcg1 {P at Tyr783} [ovarian cancer cell])
- IP3 [ovarian cancer cell] -> FO834850.1 [endoplasmic reticulum]
- Ca²⁺ [endoplasmic reticulum] -> Ca²⁺ [ovarian cancer cell] (catalysed by CABZ01083778.1 [endoplasmic reticulum])
- Ca²⁺ [endoplasmic reticulum] -> Ca²⁺ [ovarian cancer cell] (catalysed by FO834850.1 [endoplasmic reticulum])
- (mapk1, mapk3) + Ca²⁺ modifies (mapk1, mapk3 {P at Tyr204, P at Thr202})
- creb1b [ovarian cancer cell] modifies creb1b {P} [ovarian cancer cell] (catalysed by (mapk1, mapk3 {P at Tyr204, P at Thr202}))
- creb1b {P} [ovarian cancer cell] -> creb1b {P} [nucleus]
- Cofactor (creb1b {P}) drives transcription or translation of jun [nucleus]
- jun [nucleus] -> Cofactor (jun {P}) (dashed line)
- Cofactor (jun {P}) drives transcription or translation of TNNC1 [nucleus]
- TNNC1 [nucleus] -> Troponin C [ovarian cancer cell]
- Troponin C [ovarian cancer cell] -> Troponin C
- Troponin C -> Increase cell motility [ovarian cancer cell] (dashed line)
- Troponin C -> Increase traction force [ovarian cancer cell] (dashed line)

Genes and proteins (12): creb1b, mfap5, itgb3a, CABZ01083778.1, plcg1, ptk2ab, prkcq, FO834850.1, jun, itgav, mapk1, mapk3

Metabolites: Ca²⁺, IP3, DAG, PIP2

Diagram labels: Extracellular calcium source; Increased cytoplasmic Ca2+ concentration; Ovarian Cancer Cell; Troponin C interacts with F-actin; Transcription of Troponin C; Transcription of Jun; Activated JUN forms transcription complex with cofactor
References:
- Leung CS et al. (2014) Calcium-dependent FAK/CREB/TNNC1 signalling mediates the effect of stromal MFAP5 on ovarian cancer metastatic potential. Nat Commun. PMID 25277212
- Hornbeck PV et al. (2015) PhosphoSitePlus, 2014: mutations, PTMs and recalibrations. Nucleic Acids Res. PMID 25514926